Cell cycle

Organism: Humulus lupulus
Source: Plant Reactome R-HLH-9640670; GO: cell cycle (GO:0007049)

Inferred computationally, by protein orthology, from the curated rice pathway; names of forms and residue numbers follow that pathway's proteins.

Part of: Cellular processes
Child pathways:
- Mitosis

Members (sub-pathways included) (23): HUMLU_hap_000006F_055.g1.t1, HUMLU_hap_000217F_007.g8.t3, HUMLU_hap_000270F_009.g1.t2, HUMLU_hap_000842F_011.g2.t2, HUMLU_hap_000879F_010.g1.t1, HUMLU_hap_000879F_013.g7.t1, HUMLU_hap_001153F_009.g1.t4, HUMLU_hap_001472F_004.g1.t1, HUMLU_hap_001541F_002.g4.t2, HUMLU_hap_002137F.g1.t1, HUMLU_hap_002751F_002.g2.t1, HUMLU_hap_002751F_002.g3.t1, HUMLU_hap_003618F.g6.t2, HUMLU_hap_003799F.g2.t1, HUMLU_hap_003898F.g7.t2, HUMLU_hap_003985F_003.g1.t2, HUMLU_hap_004296F_003.g3.t3, HUMLU_hap_004621F_007.g3.t1, HUMLU_hap_004775F.g1.t2, HUMLU_hap_005485F.g2.t1, HUMLU_hap_005485F.g3.t1, HUMLU_hap_006262F.g2.t1, HUMLU_hap_007092F_001.g1.t1